Pyruvate fermentation to lactate in Microbacterium oxydans

Class: Fermentation. Proteins placed by automatic annotation (unreviewed entries).

Sub-pathway: (S)-lactate from pyruvate
Step 1 of 1: L-lactate dehydrogenase (EC 1.1.1.27). Genes: ldh2 (RS83_02850, A0A0F0L8D2)
  (S)-lactate + NAD(+) = pyruvate + NADH + H(+) [RHEA:23444]
